One subsystem of AGORA2 Prevotella timonensis 4401737, a genome-scale metabolic model of Prevotella timonensis 4401737, version 2.01: 12 reactions and 10 genes.
Reactions are grouped by the subsystem they have in other AGORA2 strains.

- ATP + Bicarbonate + Pyruvate => ADP + H+ + Oxaloacetate + phosphate in the cytoplasm. pyruvate carboxylase (EC 6.4.1.1), encoded by g.207241.CDS.2036. MetaNetX MNXR4112.
- L-malate + NAD+ <=> H+ + NADH + Oxaloacetate in the cytoplasm. Malate Dehydrogenase (EC 1.1.1.299, 1.1.1.37), encoded by g.207241.CDS.2094 or g.207241.CDS.2094. Rhea 21435; KEGG R00342; MetaNetX MNXR101439.
- ATP + Oxaloacetate <=> ADP + CO2 + Phosphoenolpyruvate in the cytoplasm. phosphoenolpyruvate carboxykinase (EC 4.1.1.49), encoded by g.207241.CDS.1437. MetaNetX MNXR4383.
- FADH2 + Ubiquinone-8 <=> FAD + Ubiquinol-8 in the cytoplasm. succinate dehyrdogenase (EC 1.3.99.1), encoded by g.207241.CDS.2376 and g.207241.CDS.2631. MetaNetX MNXR84240.
- Fumarate + Menaquinol 8 => Menaquinone 8 + Succinate in the cytoplasm. fumarate reductase (EC 1.3.99.1), encoded by g.207241.CDS.2631 or (g.207241.CDS.2631 and g.207241.CDS.2376). MetaNetX MNXR26704.
- FAD + Succinate <=> FADH2 + Fumarate in the cytoplasm. succinate dehydrogenase (EC 1.3.5.2), encoded by g.207241.CDS.2376 and g.207241.CDS.2631 and unknown gene. MetaNetX MNXR82874.
- 2-Demethylmenaquinol 8 + Fumarate => 2-Demethylmenaquinone 8 + Succinate in the cytoplasm. fumarate reductase (EC 1.3.99.1), encoded by g.207241.CDS.2631 or (g.207241.CDS.2376 and g.207241.CDS.2631). MetaNetX MNXR69006.
- Ubiquinone-8 + Succinate => Fumarate + Ubiquinol-8 in the cytoplasm. succinate dehydrogenase (irreversible) (EC 1.3.5.2), encoded by g.207241.CDS.2631 or (g.207241.CDS.2631 and g.207241.CDS.2376). MetaNetX MNXR69008.
- Fumarate + Ubiquinol-8 => Ubiquinone-8 + Succinate in the cytoplasm. fumarate reductase (EC 1.3.99.1), no gene assigned.
- ATP + CoA + Succinate <=> ADP + phosphate + Succinyl-CoA in the cytoplasm. succinyl-CoA synthetase (ADP-forming) (EC 6.2.1.5), encoded by g.207241.CDS.28 and g.207241.CDS.926. MetaNetX MNXR4958.
- CO2 + Reduced ferredoxin + Succinyl-CoA <=> 2-Oxoglutarate + CoA + Oxidized ferredoxin + H+ in the cytoplasm. 2-oxoglutarate synthase (rev) (EC 1.2.7.3), encoded by g.207241.CDS.1029 or g.207241.CDS.1681. MetaNetX MNXR84838.
- Fumarate + H2O <=> L-malate in the cytoplasm. Fumarase (EC 4.2.1.2), encoded by g.207241.CDS.405. Rhea 12463; KEGG R01082; MetaNetX MNXR99705.

Subsystem: Citric acid cycle